EMBL GEMs Anaerolinea thermolimosa IMO 1: Carbohydrates and related molecules
Organism: Anaerolinea thermolimosa IMO 1
9 reactions and 8 genes.
The model file names no subsystems; reactions are grouped by the subsystem or pathway that their identifiers have in BiGG, VMH, KEGG or MetaCyc, so a group may be only a fragment of its pathway.

- L-Arabinose + H+ + NADPH <=> NADP+ + L Arabinitol in the cytosol. Arabinose reductase (EC 1.1.1.2, 1.1.1.21), encoded by WP_062196460.1.
- H2O + Cellobiose => 2 D-Glucose in the extracellular space. Beta glucosidase  cellobiose (EC 3.2.1.21, 3.2.1.74), encoded by WP_062193511.1.
- H2O + Alpha Methyl D glucoside => D-Glucose + Methanol in the extracellular space. Beta glucosidase  methyl alpha D glucoside (EC 3.2.1.21), encoded by WP_062193511.1.
- H2O + Beta Methylglucoside => D-Glucose + Methanol in the extracellular space. Beta glucosidase (EC 3.2.1.21), encoded by WP_062193511.1.
- ATP + D Gluconate => 6-Phospho-D-gluconate + ADP + H+ in the cytosol. Gluconokinase (EC 2.7.1.12), encoded by WP_062196053.1.
- 3 H2O + Alpha L Arabinan => 3 L-Arabinose in the extracellular space. Alpha N arabinofuranosidase, encoded by WP_062188738.1 or WP_062190878.1.
- 2 H2O + Dextrin => 2 D-Glucose in the cytosol. Maltodextrin glucosidase  dextrin, encoded by WP_062194357.1.
- Beta D glucose 6 phosphate <=> Beta D Glucose 1 phosphate in the cytosol. B phosphoglucomutase (EC 5.4.2.6), encoded by WP_062193992.1.
- H2O + Salicin 6-phosphate => D-Glucose 6-phosphate + 2 Hydroxymethyl phenol in the cytosol. Salicin 6 phosphate glucohydrolase (EC 3.2.1.86), encoded by WP_062189605.1.